# Taurine and hypotaurine metabolism - Ferruginibacter lapsinanis
KEGG pathway flp00430
Organism: Ferruginibacter lapsinanis (Prokaryotes > Bacteria > Bacteroidota > Ferruginibacter)
Genes are placed on KEGG's reference pathway by orthology. The organism may not use every step.
Only part of this genome's gene assignments is listed here.
Class: Metabolism > Metabolism of other amino acids

Phosphate acetyltransferase-acetate kinase pathway, acetyl-CoA => acetate (module M00579, complete in this genome):
(1) Acetyl-CoA <=> Acetyl phosphate. Acetyl-CoA + Orthophosphate <=> CoA + Acetyl phosphate (R00230, EC 2.3.1.8). Catalysed by phosphate acetyltransferase: pta (LK994_02690).
(2) Acetyl phosphate <=> Acetate. ATP + Acetate <=> ADP + Acetyl phosphate (R00315, EC 2.7.2.1). Catalysed by acetate kinase: LK994_02685.

Further reactions:
  2-Oxoglutarate + Taurine => L-Glutamate + Sulfoacetaldehyde. Taurine + 2-Oxoglutarate <=> Sulfoacetaldehyde + L-Glutamate (R01684, EC 2.6.1.55). Catalysed by taurine---2-oxoglutarate transaminase: LK994_02035.
  Taurine => 5-L-Glutamyl-taurine. (5-L-Glutamyl)-peptide + Taurine <=> Peptide + 5-L-Glutamyl-taurine (R01687, EC 2.3.2.2). Catalysed by gamma-glutamyltranspeptidase / glutathione hydrolase: ggt (LK994_08205).
  L-Alanine <=> Pyruvate. L-Alanine + NAD+ + H2O <=> Pyruvate + Ammonia + NADH + H+ (R00396, EC 1.4.1.1). Catalysed by alanine dehydrogenase: ald (LK994_04760), LK994_06400.

Modules complete in this genome:
  Phosphate acetyltransferase-acetate kinase pathway, acetyl-CoA => acetate (M00579)
